One subsystem of EMBL GEMs Holophaga foetida DSM 6591, a genome-scale metabolic model of Holophaga foetida DSM 6591: 128 reactions and 17 genes.
The model file names no subsystems; reactions are grouped by the subsystem or pathway that their identifiers have in BiGG, VMH, KEGG or MetaCyc, so a group may be only a fragment of its pathway.

1. Acyl-(acyl carrier protein):phosphate acyltransferase (C12:0)
   Dodecanoyl-ACP (n-C12:0ACP) + H+ + Phosphate → Acyl carrier protein + Dodecanoly-phosphate (n-C12:0)  (cytosol)
   Genes: WP_005036190.1

2. Acyl-phosphate:glycerol-3-phosphate acyltransferase (C12:0)
   Dodecanoly-phosphate (n-C12:0) + Glycerol 3-phosphate → 1-dodecanoyl-sn-glycerol 3-phosphate + H+ + Phosphate  (cytosol)
   Genes: WP_005034891.1

3. 1-tetradecanoyl-sn-glycerol 3-phosphate O-acyltransferase (n-C12:0), EC 2.3.1.51
   1-dodecanoyl-sn-glycerol 3-phosphate + Dodecanoyl-ACP (n-C12:0ACP) → Acyl carrier protein + 1,2-didodecanoyl-sn-glycerol 3-phosphate  (cytosol)
   Genes: WP_005035238.1 or WP_084053429.1

4. CDP-diacylglycerol synthetase (n-C12:0), EC 2.7.7.41
   CTP + H+ + 1,2-didodecanoyl-sn-glycerol 3-phosphate → CDP-1,2-didodecanoylglycerol + Diphosphate  (cytosol)
   Genes: WP_005035795.1 or WP_026939174.1

5. Phosphatidylglycerol synthase (n-C12:0), EC 2.7.8.5
   CDP-1,2-didodecanoylglycerol + Glycerol 3-phosphate → CMP + H+ + Phosphatidylglycerophosphate (didodecanoyl, n-C12:0)  (cytosol)
   Genes: WP_005035630.1 or WP_084053727.1

6. Phosphatidylglycerol phosphate phosphatase (n-C14:0), EC 3.1.3.27
   H2O + Phosphatidylglycerophosphate (didodecanoyl, n-C12:0) → Phosphatidylglycerol (didodecanoyl, n-C12:0) + Phosphate  (cytosol)
   Genes: WP_052572559.1

7. Phosphatidylserine syntase (n-C12:0), EC 2.7.8.8
   CDP-1,2-didodecanoylglycerol + L-Serine → CMP + H+ + Phosphatidylserine (didodecanoyl, n-C12:0)  (cytosol)
   Genes: WP_005033063.1

8. Phosphatidylserine decarboxylase (n-C12:0), EC 4.1.1.65
   H+ + Phosphatidylserine (didodecanoyl, n-C12:0) → CO2 + Phosphatidylethanolamine (didodecanoyl, n-C12:0)  (cytosol)
   Genes: WP_005033298.1

9. Acyl-(acyl carrier protein):phosphate acyltransferase (C14:0)
   H+ + Myristoyl-ACP (n-C14:0ACP) + Phosphate → Acyl carrier protein + Tetradecanoyl-phosphate (n-C14:0)  (cytosol)
   Genes: WP_005036190.1

10. Acyl-phosphate:glycerol-3-phosphate acyltransferase (C14:0)
   Glycerol 3-phosphate + Tetradecanoyl-phosphate (n-C14:0) → 1-tetradecanoyl-sn-glycerol 3-phosphate + H+ + Phosphate  (cytosol)
   Genes: WP_005034891.1

11. 1-tetradecanoyl-sn-glycerol 3-phosphate O-acyltransferase (n-C14:0), EC 2.3.1.51
   1-tetradecanoyl-sn-glycerol 3-phosphate + Myristoyl-ACP (n-C14:0ACP) → Acyl carrier protein + 1,2-ditetradecanoyl-sn-glycerol 3-phosphate  (cytosol)
   Genes: WP_005035238.1 or WP_084053429.1

12. CDP-diacylglycerol synthetase (n-C14:0), EC 2.7.7.41
   CTP + H+ + 1,2-ditetradecanoyl-sn-glycerol 3-phosphate → CDP-1,2-ditetradecanoylglycerol + Diphosphate  (cytosol)
   Genes: WP_005035795.1 or WP_026939174.1

13. Phosphatidylglycerol synthase (n-C14:0)
   CDP-1,2-ditetradecanoylglycerol + Glycerol 3-phosphate → CMP + H+ + Phosphatidylglycerophosphate (ditetradecanoyl, n-C14:0)  (cytosol)
   Genes: WP_005035630.1 or WP_084053727.1

14. Phosphatidylglycerol phosphate phosphatase (n-C14:0)
   H2O + Phosphatidylglycerophosphate (ditetradecanoyl, n-C14:0) → Phosphatidylglycerol (ditetradecanoyl, n-C14:0) + Phosphate  (cytosol)
   Genes: WP_052572559.1

15. Phosphatidylserine syntase (n-C14:0)
   CDP-1,2-ditetradecanoylglycerol + L-Serine → CMP + H+ + Phosphatidylserine (ditetradecanoyl, n-C14:0)  (cytosol)
   Genes: WP_005033063.1

16. Phosphatidylserine decarboxylase (n-C14:0)
   H+ + Phosphatidylserine (ditetradecanoyl, n-C14:0) → CO2 + Phosphatidylethanolamine (ditetradecanoyl, n-C14:0)  (cytosol)
   Genes: WP_005033298.1

17. Acyl-(acyl carrier protein):phosphate acyltransferase (C14:1)
   H+ + Phosphate + Cis-tetradec-7-enoyl-[acyl-carrier protein] (n-C14:1) → Acyl carrier protein + Tetradecanoyl-phosphate (n-C14:1)  (cytosol)
   Genes: WP_005036190.1

18. Acyl-phosphate:glycerol-3-phosphate acyltransferase (C14:1)
   Glycerol 3-phosphate + Tetradecanoyl-phosphate (n-C14:1) → 1-tetradec-7-enoyl-sn-glycerol 3-phosphate + H+ + Phosphate  (cytosol)
   Genes: WP_005034891.1

19. 1-tetradec-7-enoyl-sn-glycerol 3-phosphate O-acyltransferase (n-C14:1), EC 2.3.1.51
   1-tetradec-7-enoyl-sn-glycerol 3-phosphate + Cis-tetradec-7-enoyl-[acyl-carrier protein] (n-C14:1) → Acyl carrier protein + 1,2-ditetradec-7-enoyl-sn-glycerol 3-phosphate  (cytosol)
   Genes: WP_084053429.1

20. CDP-diacylglycerol synthetase (n-C14:1), EC 2.7.7.41
   CTP + H+ + 1,2-ditetradec-7-enoyl-sn-glycerol 3-phosphate → CDP-1,2-ditetradec-7-enoylglycerol + Diphosphate  (cytosol)
   Genes: WP_005035795.1

21. Phosphatidylglycerol synthase (n-C14:1)
   CDP-1,2-ditetradec-7-enoylglycerol + Glycerol 3-phosphate → CMP + H+ + Phosphatidylglycerophosphate (ditetradec-7-enoyl, n-C14:1)  (cytosol)
   Genes: WP_005035630.1 or WP_084053727.1

22. Phosphatidylglycerol phosphate phosphatase (n-C14:1)
   H2O + Phosphatidylglycerophosphate (ditetradec-7-enoyl, n-C14:1) → Phosphatidylglycerol (ditetradec-7-enoyl, n-C14:1) + Phosphate  (cytosol)
   Genes: WP_052572559.1

23. Phosphatidylserine syntase (n-C14:1)
   CDP-1,2-ditetradec-7-enoylglycerol + L-Serine → CMP + H+ + Phosphatidylserine (ditetradec-7-enoyl, n-C14:1)  (cytosol)
   Genes: WP_005033063.1

24. Phosphatidylserine decarboxylase (n-C14:1)
   H+ + Phosphatidylserine (ditetradec-7-enoyl, n-C14:1) → CO2 + Phosphatidylethanolamine (ditetradec-7-enoyl, n-C14:1)  (cytosol)
   Genes: WP_005033298.1

25. Acyl-(acyl carrier protein):phosphate acyltransferase (C16:0)
   H+ + Palmitoyl-ACP (n-C16:0ACP) + Phosphate → Acyl carrier protein + Hexadecanoyl-phosphate (n-C16:0)  (cytosol)
   Genes: WP_005036190.1

26. Acyl-phosphate:glycerol-3-phosphate acyltransferase (C16:0)
   Glycerol 3-phosphate + Hexadecanoyl-phosphate (n-C16:0) → 1-hexadecanoyl-sn-glycerol 3-phosphate + H+ + Phosphate  (cytosol)
   Genes: WP_005034891.1

27. 1-hexadecanoyl-sn-glycerol 3-phosphate O-acyltransferase (n-C16:0), EC 2.3.1.51
   1-hexadecanoyl-sn-glycerol 3-phosphate + Palmitoyl-ACP (n-C16:0ACP) → Acyl carrier protein + 1,2-dihexadecanoyl-sn-glycerol 3-phosphate  (cytosol)
   Genes: WP_005035238.1 or WP_005036034.1 or WP_084053429.1

28. CDP-diacylglycerol synthetase (n-C16:0), EC 2.7.7.41
   CTP + H+ + 1,2-dihexadecanoyl-sn-glycerol 3-phosphate → CDP-1,2-dihexadecanoylglycerol + Diphosphate  (cytosol)
   Genes: WP_005035795.1 or WP_026939174.1

29. Phosphatidylglycerol synthase (n-C16:0), EC 2.7.8.5
   CDP-1,2-dihexadecanoylglycerol + Glycerol 3-phosphate → CMP + H+ + Phosphatidylglycerophosphate (dihexadecanoyl, n-C16:0)  (cytosol)
   Genes: WP_005035630.1 or WP_084053727.1

30. Phosphatidylglycerol phosphate phosphatase (n-C16:0), EC 3.1.3.27
   H2O + Phosphatidylglycerophosphate (dihexadecanoyl, n-C16:0) → Phosphatidylglycerol (dihexadecanoyl, n-C16:0) + Phosphate  (cytosol)
   Genes: WP_052572559.1

31. Phosphatidylserine syntase (n-C16:0), EC 2.7.8.8
   CDP-1,2-dihexadecanoylglycerol + L-Serine → CMP + H+ + Phosphatidylserine (dihexadecanoyl, n-C16:0)  (cytosol)
   Genes: WP_005033063.1

32. Phosphatidylserine decarboxylase (n-C16:0), EC 4.1.1.65
   H+ + Phosphatidylserine (dihexadecanoyl, n-C16:0) → CO2 + Phosphatidylethanolamine (dihexadecanoyl, n-C16:0)  (cytosol)
   Genes: WP_005033298.1

33. Acyl-(acyl carrier protein):phosphate acyltransferase (C16:1)
   H+ + Cis-hexadec-9-enoyl-[acyl-carrier protein] (n-C16:1) + Phosphate → Acyl carrier protein + Hexadecanoyl-phosphate (n-C16:1)  (cytosol)
   Genes: WP_005036190.1

34. Acyl-phosphate:glycerol-3-phosphate acyltransferase (C16:1)
   Glycerol 3-phosphate + Hexadecanoyl-phosphate (n-C16:1) → 1-hexadec-9-enoyl-sn-glycerol 3-phosphate + H+ + Phosphate  (cytosol)
   Genes: WP_005034891.1

35. 1-hexadec-7-enoyl-sn-glycerol 3-phosphate O-acyltransferase (n-C16:1), EC 2.3.1.51
   1-hexadec-9-enoyl-sn-glycerol 3-phosphate + Cis-hexadec-9-enoyl-[acyl-carrier protein] (n-C16:1) → Acyl carrier protein + 1,2-dihexadec-9-enoyl-sn-glycerol 3-phosphate  (cytosol)
   Genes: WP_005035238.1 or WP_005036034.1 or WP_084053429.1

36. CDP-diacylglycerol synthetase (n-C16:1), EC 2.7.7.41
   CTP + H+ + 1,2-dihexadec-9-enoyl-sn-glycerol 3-phosphate → CDP-1,2-dihexadec-9-enoylglycerol + Diphosphate  (cytosol)
   Genes: WP_005035795.1 or WP_026939174.1

37. Phosphatidylglycerol synthase (n-C16:1), EC 2.7.8.5
   CDP-1,2-dihexadec-9-enoylglycerol + Glycerol 3-phosphate → CMP + H+ + Phosphatidylglycerophosphate (dihexadec-9-enoyl, n-C16:1)  (cytosol)
   Genes: WP_005035630.1 or WP_084053727.1

38. Phosphatidylglycerol phosphate phosphatase (n-C16:1), EC 3.1.3.27
   H2O + Phosphatidylglycerophosphate (dihexadec-9-enoyl, n-C16:1) → Phosphatidylglycerol (dihexadec-9-enoyl, n-C16:1) + Phosphate  (cytosol)
   Genes: WP_052572559.1

39. Phosphatidylserine syntase (n-C16:1), EC 2.7.8.8
   CDP-1,2-dihexadec-9-enoylglycerol + L-Serine → CMP + H+ + Phosphatidylserine (dihexadec-9-enoyl, n-C16:1)  (cytosol)
   Genes: WP_005033063.1

40. Phosphatidylserine decarboxylase (n-C16:1), EC 4.1.1.65
   H+ + Phosphatidylserine (dihexadec-9-enoyl, n-C16:1) → CO2 + Phosphatidylethanolamine (dihexadec-9enoyl, n-C16:1)  (cytosol)
   Genes: WP_005033298.1

41. Acyl-(acyl carrier protein):phosphate acyltransferase (C18:0)
   H+ + Octadecanoyl-ACP (n-C18:0ACP) + Phosphate → Acyl carrier protein + Octadecanoyl-phosphate (n-C18:0)  (cytosol)
   Genes: WP_005036190.1

42. Acyl-phosphate:glycerol-3-phosphate acyltransferase (C18:0)
   Glycerol 3-phosphate + Octadecanoyl-phosphate (n-C18:0) → 1-octadecanoyl-sn-glycerol 3-phosphate + H+ + Phosphate  (cytosol)
   Genes: WP_005034891.1

43. 1-octadecanoyl-sn-glycerol 3-phosphate O-acyltransferase (n-C18:0), EC 2.3.1.51
   1-octadecanoyl-sn-glycerol 3-phosphate + Octadecanoyl-ACP (n-C18:0ACP) → Acyl carrier protein + 1,2-dioctadecanoyl-sn-glycerol 3-phosphate  (cytosol)
   Genes: WP_005035238.1 or WP_005036034.1 or WP_084053429.1

44. CDP-diacylglycerol synthetase (n-C18:0), EC 2.7.7.41
   CTP + H+ + 1,2-dioctadecanoyl-sn-glycerol 3-phosphate → CDP-1,2-dioctadecanoylglycerol + Diphosphate  (cytosol)
   Genes: WP_005035795.1 or WP_026939174.1

45. Phosphatidylglycerol synthase (n-C18:0), EC 2.7.8.5
   CDP-1,2-dioctadecanoylglycerol + Glycerol 3-phosphate → CMP + H+ + Phosphatidylglycerophosphate (dioctadecanoyl, n-C18:0)  (cytosol)
   Genes: WP_005035630.1 or WP_084053727.1

46. Phosphatidylglycerol phosphate phosphatase (n-C18:0), EC 3.1.3.27
   H2O + Phosphatidylglycerophosphate (dioctadecanoyl, n-C18:0) → Phosphatidylglycerol (dioctadecanoyl, n-C18:0) + Phosphate  (cytosol)
   Genes: WP_052572559.1

47. Phosphatidylserine syntase (n-C18:0), EC 2.7.8.8
   CDP-1,2-dioctadecanoylglycerol + L-Serine → CMP + H+ + Phosphatidylserine (dioctadecanoyl, n-C18:0)  (cytosol)
   Genes: WP_005033063.1

48. Phosphatidylserine decarboxylase (n-C18:0), EC 4.1.1.65
   H+ + Phosphatidylserine (dioctadecanoyl, n-C18:0) → CO2 + Phosphatidylethanolamine (dioctadecanoyl, n-C18:0)  (cytosol)
   Genes: WP_005033298.1

49. Acyl-(acyl carrier protein):phosphate acyltransferase (C18:1)
   H+ + Cis-octadec-11-enoyl-[acyl-carrier protein] (n-C18:1) + Phosphate → Acyl carrier protein + Octadecanoyl-phosphate (n-C18:1)  (cytosol)
   Genes: WP_005036190.1

50. Acyl-phosphate:glycerol-3-phosphate acyltransferase (C18:1)
   Glycerol 3-phosphate + Octadecanoyl-phosphate (n-C18:1) → 1-octadec-11-enoyl-sn-glycerol 3-phosphate + H+ + Phosphate  (cytosol)
   Genes: WP_005034891.1

51. 1-octadec-7-enoyl-sn-glycerol 3-phosphate O-acyltransferase (n-C18:1), EC 2.3.1.51
   1-octadec-11-enoyl-sn-glycerol 3-phosphate + Cis-octadec-11-enoyl-[acyl-carrier protein] (n-C18:1) → Acyl carrier protein + 1,2-dioctadec-11-enoyl-sn-glycerol 3-phosphate  (cytosol)
   Genes: WP_005035238.1 or WP_005036034.1 or WP_084053429.1

52. CDP-diacylglycerol synthetase (n-C18:1), EC 2.7.7.41
   CTP + H+ + 1,2-dioctadec-11-enoyl-sn-glycerol 3-phosphate → CDP-1,2-dioctadec-11-enoylglycerol + Diphosphate  (cytosol)
   Genes: WP_005035795.1 or WP_026939174.1

53. Phosphatidylglycerol synthase (n-C18:1), EC 2.7.8.5
   CDP-1,2-dioctadec-11-enoylglycerol + Glycerol 3-phosphate → CMP + H+ + Phosphatidylglycerophosphate (dioctadec-11-enoyl, n-C18:1)  (cytosol)
   Genes: WP_005035630.1 or WP_084053727.1

54. Phosphatidylglycerol phosphate phosphatase (n-C18:1), EC 3.1.3.27
   H2O + Phosphatidylglycerophosphate (dioctadec-11-enoyl, n-C18:1) → Phosphatidylglycerol (dioctadec-11-enoyl, n-C18:1) + Phosphate  (cytosol)
   Genes: WP_052572559.1

55. Phosphatidylserine syntase (n-C18:1), EC 2.7.8.8
   CDP-1,2-dioctadec-11-enoylglycerol + L-Serine → CMP + H+ + Phosphatidylserine (dioctadec-11-enoyl, n-C18:1)  (cytosol)
   Genes: WP_005033063.1

56. Phosphatidylserine decarboxylase (n-C18:1), EC 4.1.1.65
   H+ + Phosphatidylserine (dioctadec-11-enoyl, n-C18:1) → CO2 + Phosphatidylethanolamine (dioctadec-11-enoyl, n-C18:1)  (cytosol)
   Genes: WP_005033298.1

57. Diacylglycerol kinase (n-C16:1)
   1,2-Diacyl-sn-glycerol (dihexadec-9-enoyl, n-C16:1) + ATP → ADP + H+ + 1,2-dihexadec-9-enoyl-sn-glycerol 3-phosphate  (cytosol)

58. Diacylglycerol kinase (n-C18:0)
   1,2-Diacyl-sn-glycerol (dioctadecanoyl, n-C18:0) + ATP → ADP + H+ + 1,2-dioctadecanoyl-sn-glycerol 3-phosphate  (cytosol)

59. Diacylglycerol kinase (n-C18:1)
   1,2-Diacyl-sn-glycerol (dioctadec-11-enoyl, n-C18:1) + ATP → ADP + H+ + 1,2-dioctadec-11-enoyl-sn-glycerol 3-phosphate  (cytosol)

60. Lysophospholipase L2 (2-acylglycerophosphotidate, n-C12:0), EC 3.1.1.5
   2-dodecanoyl-sn-glycerol 3-phosphate + H2O → Dodecanoate (n-C12:0) + Glycerol 3-phosphate + 2 H+  (cytosol)

61. 2-acyl-glycerophospho-ethanolamine acyltransferase (n-C12:0)
   2-Acyl-sn-glycero-3-phosphoethanolamine (n-C12:0) + ATP + Dodecanoate (n-C12:0) → AMP + Phosphatidylethanolamine (didodecanoyl, n-C12:0) + Diphosphate  (cytosol)
   Genes: WP_084053820.1

62. Glycerol-3-phosphate acyltransferase (C12:0), EC 2.3.1.15
   Dodecanoyl-ACP (n-C12:0ACP) + Glycerol 3-phosphate → 1-dodecanoyl-sn-glycerol 3-phosphate + Acyl carrier protein  (cytosol)
   Genes: WP_005036190.1

63. Glycerol-3-phosphate acyltransferase (C14:0), EC 2.3.1.15
   Glycerol 3-phosphate + Myristoyl-ACP (n-C14:0ACP) → 1-tetradecanoyl-sn-glycerol 3-phosphate + Acyl carrier protein  (cytosol)
   Genes: WP_005036190.1

64. Glycerol-3-phosphate acyltransferase (C16:0), EC 2.3.1.15
   Glycerol 3-phosphate + Palmitoyl-ACP (n-C16:0ACP) → 1-hexadecanoyl-sn-glycerol 3-phosphate + Acyl carrier protein  (cytosol)
   Genes: WP_005036190.1

65. Glycerol-3-phosphate acyltransferase (C16:1), EC 2.3.1.15
   Glycerol 3-phosphate + Cis-hexadec-9-enoyl-[acyl-carrier protein] (n-C16:1) → 1-hexadec-9-enoyl-sn-glycerol 3-phosphate + Acyl carrier protein  (cytosol)
   Genes: WP_005036190.1

66. Glycerol-3-phosphate acyltransferase (C18:0), EC 2.3.1.15
   Glycerol 3-phosphate + Octadecanoyl-ACP (n-C18:0ACP) → 1-octadecanoyl-sn-glycerol 3-phosphate + Acyl carrier protein  (cytosol)
   Genes: WP_005036190.1

67. Glycerol-3-phosphate acyltransferase (C18:1), EC 2.3.1.15
   Glycerol 3-phosphate + Cis-octadec-11-enoyl-[acyl-carrier protein] (n-C18:1) → 1-octadec-11-enoyl-sn-glycerol 3-phosphate + Acyl carrier protein  (cytosol)
   Genes: WP_005036190.1

68. Glycerol-3-phosphate dehydrogenase (NAD), EC 1.1.1.94
   Glycerol 3-phosphate + NAD+ ⇌ Dihydroxyacetone phosphate + H+ + NADH  (cytosol)
   Genes: WP_005034894.1

69. Glycerol-3-phosphate dehydrogenase (NADP), EC 1.1.1.94
   Dihydroxyacetone phosphate + H+ + NADPH → Glycerol 3-phosphate + NADP+  (cytosol)
   Genes: WP_005034894.1

70. Lysophospholipase L2 (2-acylglycerophosphotidate, n-C14:1), EC 3.1.1.5
   2-tetradec-7-enoyl-sn-glycerol 3-phosphate + H2O → Glycerol 3-phosphate + 2 H+ + Tetradecenoate (n-C14:1)  (cytosol)

71. 2-acyl-glycerophospho-ethanolamine acyltransferase (n-C14:1)
   2-Acyl-sn-glycero-3-phosphoethanolamine (n-C14:1) + ATP + Tetradecenoate (n-C14:1) → AMP + Phosphatidylethanolamine (ditetradec-7-enoyl, n-C14:1) + Diphosphate  (cytosol)
   Genes: WP_084053820.1

72. Lysophospholipase L2 (2-acylglycerophosphotidate, n-C18:1)
   2-octadec-11-enoyl-sn-glycerol 3-phosphate + H2O → Glycerol 3-phosphate + 2 H+ + Octadecenoate (n-C18:1)  (cytosol)

73. 2-acyl-glycerophospho-ethanolamine acyltransferase (n-C18:1)
   2-Acyl-sn-glycero-3-phosphoethanolamine (n-C18:1) + ATP + Octadecenoate (n-C18:1) → AMP + Phosphatidylethanolamine (dioctadec-11-enoyl, n-C18:1) + Diphosphate  (cytosol)
   Genes: WP_084053820.1

74. Lysophospholipase L2 (2-acylglycerophosphoethanolamine, n-C12:0)
   2-Acyl-sn-glycero-3-phosphoethanolamine (n-C12:0) + H2O → Dodecanoate (n-C12:0) + Sn-Glycero-3-phosphoethanolamine + H+  (cytosol)

75. Glycerophosphodiester phosphodiesterase (Glycerophosphoethanolamine), EC 3.1.4.46
   Sn-Glycero-3-phosphoethanolamine + H2O → Ethanolamine + Glycerol 3-phosphate + H+  (cytosol)
   Genes: WP_005036179.1

76. Lysophospholipase L2 (2-acylglycerophosphoethanolamine, n-C14:0)
   2-Acyl-sn-glycero-3-phosphoethanolamine (n-C14:0) + H2O → Sn-Glycero-3-phosphoethanolamine + H+ + Tetradecanoate (n-C14:0)  (cytosol)

77. 2-acyl-glycerophospho-ethanolamine acyltransferase (n-C14:0)
   2-Acyl-sn-glycero-3-phosphoethanolamine (n-C14:0) + ATP + Tetradecanoate (n-C14:0) → AMP + Phosphatidylethanolamine (ditetradecanoyl, n-C14:0) + Diphosphate  (cytosol)
   Genes: WP_084053820.1

78. Lysophospholipase L2 (2-acylglycerophosphoethanolamine, n-C14:1)
   2-Acyl-sn-glycero-3-phosphoethanolamine (n-C14:1) + H2O → Sn-Glycero-3-phosphoethanolamine + H+ + Tetradecenoate (n-C14:1)  (cytosol)

79. Lysophospholipase L2 (2-acylglycerophosphoethanolamine, n-C16:0), EC 3.1.1.5
   2-Acyl-sn-glycero-3-phosphoethanolamine (n-C16:0) + H2O → Sn-Glycero-3-phosphoethanolamine + H+ + Hexadecanoate (n-C16:0)  (cytosol)
   Genes: WP_084053371.1

80. 2-acyl-glycerophospho-ethanolamine acyltransferase (n-C16:0), EC 2.3.1.40
   2-Acyl-sn-glycero-3-phosphoethanolamine (n-C16:0) + ATP + Hexadecanoate (n-C16:0) → AMP + Phosphatidylethanolamine (dihexadecanoyl, n-C16:0) + Diphosphate  (cytosol)
   Genes: WP_084053820.1

81. Lysophospholipase L2 (2-acylglycerophosphoethanolamine, n-C16:1)
   2-Acyl-sn-glycero-3-phosphoethanolamine (n-C16:1) + H2O → Sn-Glycero-3-phosphoethanolamine + H+ + Hexadecenoate (n-C16:1)  (cytosol)

82. 2-acyl-glycerophospho-ethanolamine acyltransferase (n-C16:1)
   2-Acyl-sn-glycero-3-phosphoethanolamine (n-C16:1) + ATP + Hexadecenoate (n-C16:1) → AMP + Phosphatidylethanolamine (dihexadec-9enoyl, n-C16:1) + Diphosphate  (cytosol)
   Genes: WP_084053820.1

83. Lysophospholipase L2 (2-acylglycerophosphoethanolamine, n-C18:0), EC 3.1.1.5
   2-Acyl-sn-glycero-3-phosphoethanolamine (n-C18:0) + H2O → Sn-Glycero-3-phosphoethanolamine + H+ + Octadecanoate (n-C18:0)  (cytosol)
   Genes: WP_084053371.1

84. 2-acyl-glycerophospho-ethanolamine acyltransferase (n-C18:0), EC 2.3.1.40
   2-Acyl-sn-glycero-3-phosphoethanolamine (n-C18:0) + ATP + Octadecanoate (n-C18:0) → AMP + Phosphatidylethanolamine (dioctadecanoyl, n-C18:0) + Diphosphate  (cytosol)
   Genes: WP_084053820.1

85. 2-acyl-glycerophospho-glycerol acyltransferase (n-C18:0)
   2-Acyl-sn-glycero-3-phosphoglycerol (n-C18:0) + ATP + Octadecanoate (n-C18:0) → AMP + Phosphatidylglycerol (dioctadecanoyl, n-C18:0) + Diphosphate  (cytosol)
   Genes: WP_084053820.1

86. Phosphatidylglycerol phosphate phosphatase (periplasm, n-C14:0), EC 3.1.3.27
   H2O + Phosphatidylglycerophosphate (didodecanoyl, n-C12:0) → Phosphatidylglycerol (didodecanoyl, n-C12:0) + Phosphate  (periplasm)
   Genes: WP_052572559.1

87. Cardiolipin synthase (periplasmic, n-C12:0)
   2 Phosphatidylglycerol (didodecanoyl, n-C12:0) ⇌ Cardiolipin (tetradodecanoyl, n-C12:0) + Glycerol  (periplasm)
   Genes: WP_005034519.1

88. Cardiolipin hydrolase (periplasm, n-C12:0)
   Cardiolipin (tetradodecanoyl, n-C12:0) + H2O → H+ + 1,2-didodecanoyl-sn-glycerol 3-phosphate + Phosphatidylglycerol (didodecanoyl, n-C12:0)  (periplasm)

89. Phospholipase A1 (phosphatidate, n-C12:0) (periplasm), EC 3.1.1.32
   H2O + 1,2-didodecanoyl-sn-glycerol 3-phosphate → 2-dodecanoyl-sn-glycerol 3-phosphate + Dodecanoate (n-C12:0)  (periplasm)

90. Cardiolipin synthase (periplasmic, n-C14:0)
   2 Phosphatidylglycerol (ditetradecanoyl, n-C14:0) ⇌ Cardiolipin (tetratetradecanoyl, n-C14:0) + Glycerol  (periplasm)
   Genes: WP_005034519.1

91. Cardiolipin hydrolase (periplasm, n-C14:0)
   Cardiolipin (tetratetradecanoyl, n-C14:0) + H2O → H+ + 1,2-ditetradecanoyl-sn-glycerol 3-phosphate + Phosphatidylglycerol (ditetradecanoyl, n-C14:0)  (periplasm)

92. Phospholipase A2 (phosphatidate, n-C14:0) (periplasm), EC 3.1.1.4
   H2O + 1,2-ditetradecanoyl-sn-glycerol 3-phosphate → 1-tetradecanoyl-sn-glycerol 3-phosphate + H+ + Tetradecanoate (n-C14:0)  (periplasm)

93. Lysophospholipase L1 (2-acylglycerophosphotidate, n-C14:0) (periplasm), EC 3.1.1.5
   1-tetradecanoyl-sn-glycerol 3-phosphate + H2O → Glycerol 3-phosphate + H+ + Tetradecanoate (n-C14:0)  (periplasm)

94. Cardiolipin synthase (periplasmic, n-C14:1)
   2 Phosphatidylglycerol (ditetradec-7-enoyl, n-C14:1) ⇌ Cardiolipin (tetratetradec-7-enoyl, n-C14:1) + Glycerol  (periplasm)
   Genes: WP_005034519.1

95. Cardiolipin hydrolase (periplasm, n-C14:1)
   Cardiolipin (tetratetradec-7-enoyl, n-C14:1) + H2O → H+ + 1,2-ditetradec-7-enoyl-sn-glycerol 3-phosphate + Phosphatidylglycerol (ditetradec-7-enoyl, n-C14:1)  (periplasm)

96. Phospholipase A1 (phosphatidate, n-C14:1) (periplasm), EC 3.1.1.32
   H2O + 1,2-ditetradec-7-enoyl-sn-glycerol 3-phosphate → 2-tetradec-7-enoyl-sn-glycerol 3-phosphate + Tetradecenoate (n-C14:1)  (periplasm)

97. Cardiolipin synthase (periplasmic, n-C16:0)
   2 Phosphatidylglycerol (dihexadecanoyl, n-C16:0) ⇌ Cardiolipin (tetrahexadecanoyl, n-C16:0) + Glycerol  (periplasm)
   Genes: WP_005034519.1

98. Cardiolipin hydrolase (periplasm, n-C16:0)
   Cardiolipin (tetrahexadecanoyl, n-C16:0) + H2O → H+ + 1,2-dihexadecanoyl-sn-glycerol 3-phosphate + Phosphatidylglycerol (dihexadecanoyl, n-C16:0)  (periplasm)

99. Phospholipase A2 (phosphatidate, n-C16:0) (periplasm), EC 3.1.1.4
   H2O + 1,2-dihexadecanoyl-sn-glycerol 3-phosphate → 1-hexadecanoyl-sn-glycerol 3-phosphate + H+ + Hexadecanoate (n-C16:0)  (periplasm)

100. Lysophospholipase L1 (2-acylglycerophosphotidate, n-C16:0) (periplasm), EC 3.1.1.5
   1-hexadecanoyl-sn-glycerol 3-phosphate + H2O → Glycerol 3-phosphate + H+ + Hexadecanoate (n-C16:0)  (periplasm)

101. Cardiolipin synthase (periplasmic, n-C16:1)
   2 Phosphatidylglycerol (dihexadec-9-enoyl, n-C16:1) ⇌ Cardiolipin (tetrahexadec-9-enoyl, n-C16:1) + Glycerol  (periplasm)
   Genes: WP_005034519.1

102. Cardiolipin hydrolase (periplasm, n-C16:1)
   Cardiolipin (tetrahexadec-9-enoyl, n-C16:1) + H2O → H+ + 1,2-dihexadec-9-enoyl-sn-glycerol 3-phosphate + Phosphatidylglycerol (dihexadec-9-enoyl, n-C16:1)  (periplasm)

103. Phosphatidate phosphatase (periplasmic, n-C16:1)
   H2O + 1,2-dihexadec-9-enoyl-sn-glycerol 3-phosphate → 1,2-Diacyl-sn-glycerol (dihexadec-9-enoyl, n-C16:1) + Phosphate  (periplasm)

104. Phospholipase A2 (phosphatidate, n-C16:1) (periplasm)
   H2O + 1,2-dihexadec-9-enoyl-sn-glycerol 3-phosphate → 1-hexadec-9-enoyl-sn-glycerol 3-phosphate + H+ + Hexadecenoate (n-C16:1)  (periplasm)

105. Lysophospholipase L1 (2-acylglycerophosphotidate, n-C16:1) (periplasm)
   1-hexadec-9-enoyl-sn-glycerol 3-phosphate + H2O → Glycerol 3-phosphate + H+ + Hexadecenoate (n-C16:1)  (periplasm)

106. Cardiolipin synthase (periplasmic, n-C18:0)
   2 Phosphatidylglycerol (dioctadecanoyl, n-C18:0) ⇌ Cardiolipin (tetraoctadecanoyl, n-C18:0) + Glycerol  (periplasm)
   Genes: WP_005034519.1

107. Cardiolipin hydrolase (periplasm, n-C18:0)
   Cardiolipin (tetraoctadecanoyl, n-C18:0) + H2O → H+ + 1,2-dioctadecanoyl-sn-glycerol 3-phosphate + Phosphatidylglycerol (dioctadecanoyl, n-C18:0)  (periplasm)

108. Phosphatidate phosphatase (periplasmic, n-C18:0)
   H2O + 1,2-dioctadecanoyl-sn-glycerol 3-phosphate → 1,2-Diacyl-sn-glycerol (dioctadecanoyl, n-C18:0) + Phosphate  (periplasm)

109. Phospholipase A1 (phosphatidylglycerol, n-C18:0) (periplasm)
   H2O + Phosphatidylglycerol (dioctadecanoyl, n-C18:0) → 2-Acyl-sn-glycero-3-phosphoglycerol (n-C18:0) + H+ + Octadecanoate (n-C18:0)  (periplasm)

110. Cardiolipin synthase (periplasmic, n-C18:1)
   2 Phosphatidylglycerol (dioctadec-11-enoyl, n-C18:1) ⇌ Cardiolipin (tetraoctadec-11-enoyl, n-C18:1) + Glycerol  (periplasm)
   Genes: WP_005034519.1

111. Cardiolipin hydrolase (periplasm, n-C18:1)
   Cardiolipin (tetraoctadec-11-enoyl, n-C18:1) + H2O → H+ + 1,2-dioctadec-11-enoyl-sn-glycerol 3-phosphate + Phosphatidylglycerol (dioctadec-11-enoyl, n-C18:1)  (periplasm)

112. Phosphatidate phosphatase (periplasmic, n-C18:1)
   H2O + 1,2-dioctadec-11-enoyl-sn-glycerol 3-phosphate → 1,2-Diacyl-sn-glycerol (dioctadec-11-enoyl, n-C18:1) + Phosphate  (periplasm)

113. Phospholipase A1 (phosphatidate, n-C18:1) (periplasm)
   H2O + 1,2-dioctadec-11-enoyl-sn-glycerol 3-phosphate → 2-octadec-11-enoyl-sn-glycerol 3-phosphate + Octadecenoate (n-C18:1)  (periplasm)

114. Phospholipase A2 (phosphatidate, n-C18:1) (periplasm)
   H2O + 1,2-dioctadec-11-enoyl-sn-glycerol 3-phosphate → 1-octadec-11-enoyl-sn-glycerol 3-phosphate + H+ + Octadecenoate (n-C18:1)  (periplasm)

115. Lysophospholipase L1 (2-acylglycerophosphotidate, n-C18:1) (periplasm)
   1-octadec-11-enoyl-sn-glycerol 3-phosphate + H2O → Glycerol 3-phosphate + H+ + Octadecenoate (n-C18:1)  (periplasm)

116. Phosphatidylglycerol phosphate phosphatase (periplasm, n-C14:0)
   H2O + Phosphatidylglycerophosphate (ditetradecanoyl, n-C14:0) → Phosphatidylglycerol (ditetradecanoyl, n-C14:0) + Phosphate  (periplasm)
   Genes: WP_052572559.1

117. Phosphatidylglycerol phosphate phosphatase (periplasm, n-C14:1)
   H2O + Phosphatidylglycerophosphate (ditetradec-7-enoyl, n-C14:1) → Phosphatidylglycerol (ditetradec-7-enoyl, n-C14:1) + Phosphate  (periplasm)
   Genes: WP_052572559.1

118. Phosphatidylglycerol phosphate phosphatase (periplasm, n-C16:0), EC 3.1.3.27
   H2O + Phosphatidylglycerophosphate (dihexadecanoyl, n-C16:0) → Phosphatidylglycerol (dihexadecanoyl, n-C16:0) + Phosphate  (periplasm)
   Genes: WP_052572559.1

119. Phosphatidylglycerol phosphate phosphatase (periplasm, n-C16:1), EC 3.1.3.27
   H2O + Phosphatidylglycerophosphate (dihexadec-9-enoyl, n-C16:1) → Phosphatidylglycerol (dihexadec-9-enoyl, n-C16:1) + Phosphate  (periplasm)
   Genes: WP_052572559.1

120. Phosphatidylglycerol phosphate phosphatase (periplasm, n-C18:0), EC 3.1.3.27
   H2O + Phosphatidylglycerophosphate (dioctadecanoyl, n-C18:0) → Phosphatidylglycerol (dioctadecanoyl, n-C18:0) + Phosphate  (periplasm)
   Genes: WP_052572559.1

121. Phosphatidylglycerol phosphate phosphatase (periplasm, n-C18:1), EC 3.1.3.27
   H2O + Phosphatidylglycerophosphate (dioctadec-11-enoyl, n-C18:1) → Phosphatidylglycerol (dioctadec-11-enoyl, n-C18:1) + Phosphate  (periplasm)
   Genes: WP_052572559.1

122. Phospholipase A1 (phosphatidylethanolamine, n-C12:0) (periplasm)
   H2O + Phosphatidylethanolamine (didodecanoyl, n-C12:0) → 2-Acyl-sn-glycero-3-phosphoethanolamine (n-C12:0) + Dodecanoate (n-C12:0) + H+  (periplasm)

123. Phospholipase A1 (phosphatidylethanolamine, n-C14:0) (periplasm)
   H2O + Phosphatidylethanolamine (ditetradecanoyl, n-C14:0) → 2-Acyl-sn-glycero-3-phosphoethanolamine (n-C14:0) + H+ + Tetradecanoate (n-C14:0)  (periplasm)

124. Phospholipase A1 (phosphatidylethanolamine, n-C14:1) (periplasm)
   H2O + Phosphatidylethanolamine (ditetradec-7-enoyl, n-C14:1) → 2-Acyl-sn-glycero-3-phosphoethanolamine (n-C14:1) + H+ + Tetradecenoate (n-C14:1)  (periplasm)

125. Phospholipase A1 (phosphatidylethanolamine, n-C16:0) (periplasm), EC 3.1.1.32
   H2O + Phosphatidylethanolamine (dihexadecanoyl, n-C16:0) → 2-Acyl-sn-glycero-3-phosphoethanolamine (n-C16:0) + H+ + Hexadecanoate (n-C16:0)  (periplasm)

126. Phospholipase A1 (phosphatidylethanolamine, n-C16:1) (periplasm)
   H2O + Phosphatidylethanolamine (dihexadec-9enoyl, n-C16:1) → 2-Acyl-sn-glycero-3-phosphoethanolamine (n-C16:1) + H+ + Hexadecenoate (n-C16:1)  (periplasm)

127. Phospholipase A1 (phosphatidylethanolamine, n-C18:0) (periplasm), EC 3.1.1.32
   H2O + Phosphatidylethanolamine (dioctadecanoyl, n-C18:0) → 2-Acyl-sn-glycero-3-phosphoethanolamine (n-C18:0) + H+ + Octadecanoate (n-C18:0)  (periplasm)

128. Phospholipase A1 (phosphatidylethanolamine, n-C18:1) (periplasm)
   H2O + Phosphatidylethanolamine (dioctadec-11-enoyl, n-C18:1) → 2-Acyl-sn-glycero-3-phosphoethanolamine (n-C18:1) + H+ + Octadecenoate (n-C18:1)  (periplasm)

Genes: WP_084053820.1, WP_005036190.1, WP_005035238.1, WP_084053429.1, WP_005036034.1, WP_005034891.1, WP_005034519.1, WP_005035795.1, WP_026939174.1, WP_005034894.1, WP_005036179.1, WP_084053371.1, WP_052572559.1, WP_005035630.1, WP_084053727.1, WP_005033298.1, WP_005033063.1

Subsystem: Glycerophospholipid metabolism